A KEGG organism pathway
Organism: Poecilia reticulata (guppy) (Eukaryotes > Animals > Fishes > other Teleostei)
The steps and any description are KEGG's general ones. This genome's genes are matched to them by orthology.

## Reaction sequence 1
(1) Lactosylceramide => Lc3Cer. UDP-N-acetyl-D-glucosamine + Lactosylceramide <=> UDP + Lc3Cer (R05971, EC 2.4.1.206). Catalysed by beta-1,3-N-acetylglucosaminyltransferase 5: b3gnt5a (103464035), b3gnt5b (103479067).
(2) Lc3Cer => Lc4Cer. UDP-D-galactose + Lc3Cer <=> UDP + Lc4Cer (R06006, EC 2.4.1.86). Catalysed by beta-1,3-galactosyltransferase 1: b3galt1b (103461711), 103474330; beta-1,3-galactosyltransferase 2: 103462985, 103462986, 103462987, b3galt2 (103463363), b3galt8 (103469570), 103471021, 103475355, 103475609, 103475697, 103479042.

## Further reactions
  Lc3Cer => Paragloboside. UDP-D-galactose + Lc3Cer <=> UDP + Paragloboside (R05977, EC 2.4.1.275, 2.4.1.-). Catalysed by beta-1,4-galactosyltransferase 1: 103456521, 103457015, 103457016, 103457033, 103457329, b4galt1l (103471786); beta-1,4-galactosyltransferase 2: b4galt2 (103479896); beta-1,4-galactosyltransferase 3: b4galt3 (103467443), 103477521; beta-1,4-galactosyltransferase 4: b4galt4 (103475412).
  Lc4Cer => 3'-isoLM1. CMP-N-acetylneuraminate + Lc4Cer <=> CMP + 3'-isoLM1 (R06153, EC 2.4.3.6). Catalysed by N-acetyllactosaminide alpha-2,3-sialyltransferase (sialyltransferase 6): st3gal3b (103479140); beta-galactoside alpha-2,3-sialyltransferase (sialyltransferase 4C): st3gal4 (103474764).
  Paragloboside => nLc5Cer. UDP-N-acetyl-D-glucosamine + Paragloboside <=> UDP + nLc5Cer (R05975, EC 2.4.1.149). Catalysed by N-acetyllactosaminide beta-1,3-N-acetylglucosaminyltransferase: b3gnt2a (103469913), 103471046, 103473546, b3gnt2b (103476501); beta-1,3-N-acetylglucosaminyltransferase 3: 103463427, 103463431, 103475708, 103476783.
  nLc5Cer => nLc6Cer. UDP-D-galactose + nLc5Cer <=> UDP + nLc6Cer (R06033, EC 2.4.1.-). Catalysed by beta-1,4-galactosyltransferase 1: 103456521, 103457015, 103457016, 103457033, 103457329, b4galt1l; beta-1,4-galactosyltransferase 3: b4galt3, 103477521; beta-1,4-galactosyltransferase 4: b4galt4.
  nLc6Cer => nLc7Cer. UDP-N-acetyl-D-glucosamine + nLc6Cer <=> UDP + nLc7Cer (R05974, EC 2.4.1.149). Catalysed by N-acetyllactosaminide beta-1,3-N-acetylglucosaminyltransferase: b3gnt2a, 103471046, 103473546, b3gnt2b; beta-1,3-N-acetylglucosaminyltransferase 3: 103463427, 103463431, 103475708, 103476783.
  VI2Fuc-nLc6 => (Gal)3 (Glc)1 (GlcNAc)2 (LFuc)2 (Cer)1. GDP-L-fucose + VI2Fuc-nLc6 <=> GDP + G00081 (R06076, EC 2.4.1.152). Catalysed by 4-galactosyl-N-acetylglucosaminide 3-alpha-L-fucosyltransferase: 103457330, 103458746, fut9a (103458791); galactoside alpha-1,3-fucosyltransferase 4: 103474725.
  (Gal)3 (Glc)1 (GlcNAc)2 (LFuc)2 (Cer)1 => Trifucosyl Lewis y. GDP-L-fucose + G00081 <=> GDP + Trifucosyl Lewis y (R06227, EC 2.4.1.152, 2.4.1.-). Catalysed by 4-galactosyl-N-acetylglucosaminide 3-alpha-L-fucosyltransferase: 103457330, 103458746, fut9a; galactoside alpha-1,3-fucosyltransferase 4: 103474725.
  nLc6Cer => V3Fuc-nLc6Cer. GDP-L-fucose + nLc6Cer <=> GDP + V3Fuc-nLc6Cer (R06038, EC 2.4.1.152, 2.4.1.-). Catalysed by 4-galactosyl-N-acetylglucosaminide 3-alpha-L-fucosyltransferase: 103457330, 103458746, fut9a; galactoside alpha-1,3-fucosyltransferase 4: 103474725.
  V3Fuc-nLc6Cer => V3Fuc,III3Fuc-nLc6Cer. GDP-L-fucose + V3Fuc-nLc6Cer <=> GDP + V3Fuc,III3Fuc-nLc6Cer (R06221, EC 2.4.1.152, 2.4.1.-). Catalysed by 4-galactosyl-N-acetylglucosaminide 3-alpha-L-fucosyltransferase: 103457330, 103458746, fut9a; galactoside alpha-1,3-fucosyltransferase 4: 103474725.
  nLc6Cer => III3Fuc-nLc6Cer. GDP-L-fucose + nLc6Cer <=> GDP + III3Fuc-nLc6Cer (R06230, EC 2.4.1.152, 2.4.1.-). Catalysed by 4-galactosyl-N-acetylglucosaminide 3-alpha-L-fucosyltransferase: 103457330, 103458746, fut9a; galactoside alpha-1,3-fucosyltransferase 4: 103474725.
  IV2Fuc-nLc4Cer => III3,IV2Fuc-nLc4Cer. GDP-L-fucose + IV2Fuc-nLc4Cer <=> GDP + III3,IV2Fuc-nLc4Cer (R06095, EC 2.4.1.152, 2.4.1.-). Catalysed by 4-galactosyl-N-acetylglucosaminide 3-alpha-L-fucosyltransferase: 103457330, 103458746, fut9a; galactoside alpha-1,3-fucosyltransferase 4: 103474725.
  Paragloboside => III3Fuc-nLc4Cer. GDP-L-fucose + Paragloboside <=> GDP + III3Fuc-nLc4Cer (R06025, EC 2.4.1.152, 2.4.1.-). Catalysed by 4-galactosyl-N-acetylglucosaminide 3-alpha-L-fucosyltransferase: 103457330, 103458746, fut9a; galactoside alpha-1,3-fucosyltransferase 4: 103474725.
  Sialyl-3-paragloboside => 3',8'-LD1. CMP-N-acetylneuraminate + Sialyl-3-paragloboside <=> CMP + 3',8'-LD1 (R06032, EC 2.4.3.8). Catalysed by alpha-N-acetylneuraminate alpha-2,8-sialyltransferase (sialyltransferase 8A): st8sia1 (103459243).
  Sialyl-3-paragloboside => IV3NeuAc,III3Fuc-nLc4Cer. GDP-L-fucose + Sialyl-3-paragloboside <=> GDP + IV3NeuAc,III3Fuc-nLc4Cer (R06075, EC 2.4.1.-). Catalysed by galactoside alpha-1,3-fucosyltransferase 4: 103474725; galactoside alpha-1,3-fucosyltransferase 7: fut7 (103460181).
  nLc8Cer => (Gal)4 (Glc)1 (GlcNAc)3 (LFuc)1 (Cer)1. GDP-L-fucose + nLc8Cer <=> GDP + G00084 (R06039, EC 2.4.1.152, 2.4.1.-). Catalysed by 4-galactosyl-N-acetylglucosaminide 3-alpha-L-fucosyltransferase: 103457330, 103458746, fut9a; galactoside alpha-1,3-fucosyltransferase 4: 103474725.
  (Gal)4 (Glc)1 (GlcNAc)3 (LFuc)1 (Cer)1 => (Gal)4 (Glc)1 (GlcNAc)3 (LFuc)2 (Cer)1. GDP-L-fucose + G00084 <=> GDP + G00085 (R06222, EC 2.4.1.152, 2.4.1.-). Catalysed by 4-galactosyl-N-acetylglucosaminide 3-alpha-L-fucosyltransferase: 103457330, 103458746, fut9a; galactoside alpha-1,3-fucosyltransferase 4: 103474725.
  (Gal)4 (Glc)1 (GlcNAc)3 (LFuc)2 (Cer)1 => (Gal)4 (Glc)1 (GlcNAc)3 (LFuc)3 (Cer)1. GDP-L-fucose + G00085 <=> GDP + G00086 (R06224, EC 2.4.1.152, 2.4.1.-). Catalysed by 4-galactosyl-N-acetylglucosaminide 3-alpha-L-fucosyltransferase: 103457330, 103458746, fut9a; galactoside alpha-1,3-fucosyltransferase 4: 103474725.

This pathway is Glycosphingolipid biosynthesis - lacto and neolacto series - Poecilia reticulata (guppy).
KEGG pathway pret00601
Class: Metabolism > Glycan biosynthesis and metabolism

## Modules complete in this genome
  Glycosphingolipid biosynthesis, lacto-series, LacCer => Lc4Cer (M00070)
  Glycosphingolipid biosynthesis, neolacto-series, LacCer => nLc4Cer (M00071)
